Transport, extracellular in Parageobacillus toebii NBRC 107807
Subsystem of EMBL GEMs Parageobacillus toebii NBRC 107807, a genome-scale metabolic model of Parageobacillus toebii NBRC 107807. It holds 32 reactions and 34 genes.
The model file names no subsystems; reactions are grouped by the subsystem or pathway that their identifiers have in BiGG, VMH, KEGG or MetaCyc, so a group may be only a fragment of its pathway.

reaction | equation | compartment | EC | gene rule | PMID
4 aminobutyrate reversible transport in via proton symport | 4-Aminobutanoate [extracellular space] + H+ [extracellular space] ⇌ 4-Aminobutanoate [cytosol] + H+ [cytosol] | several | - | WP_062754360.1 | -
Acetoacetate transport via proton symport | Acetoacetate [extracellular space] + H+ [extracellular space] ⇌ Acetoacetate [cytosol] + H+ [cytosol] | several | - | - | -
Acetaldehyde reversible transport | Acetaldehyde [extracellular space] ⇌ Acetaldehyde [cytosol] | several | - | none (spontaneous) | -
L alanine reversible transport via proton symport | L-Alanine [extracellular space] + H+ [extracellular space] ⇌ L-Alanine [cytosol] + H+ [cytosol] | several | - | WP_062754360.1 or WP_062754513.1 or WP_062755344.1 | -
L arganine reversible transport via proton symport | L-Arginine [extracellular space] + H+ [extracellular space] → L-Arginine [cytosol] + H+ [cytosol] | several | - | JTI59_RS15350 or WP_062754660.1 | -
Benzoate transport (diffusion) | Benzoate [extracellular space] ⇌ Benzoate [cytosol] | several | - | none (spontaneous) | -
Lysine/Cadaverine antiporter | 1,5-Diaminopentane [cytosol] + H+ [extracellular space] + L-Lysine [extracellular space] → H+ [cytosol] + L-Lysine [cytosol] + 1,5-Diaminopentane [extracellular space] | several | - | - | -
Choline transport via proton symport | Choline [extracellular space] + H+ [extracellular space] ⇌ Choline [cytosol] + H+ [cytosol] | several | - | - | -
CO2 transporter via diffusion | CO2 [extracellular space] ⇌ CO2 [cytosol] | several | - | none (spontaneous) | -
Deoxycytidine transport in via proton symport | Deoxycytidine [extracellular space] + H+ [extracellular space] → Deoxycytidine [cytosol] + H+ [cytosol] | several | - | - | -
Deoxyribose transport via ABC system | ATP [cytosol] + H2O [cytosol] + Deoxyribose [extracellular space] → ADP [cytosol] + H+ [cytosol] + Phosphate [cytosol] + Deoxyribose [cytosol] | several | - | - | -
Ethanolamine transport via diffusion  extracellular | Ethanolamine [extracellular space] ⇌ Ethanolamine [cytosol] | several | - | - | -
Glycolate transport via proton symport, reversible | Glycolate [extracellular space] + H+ [extracellular space] ⇌ Glycolate [cytosol] + H+ [cytosol] | several | - | JTI59_RS00490 or WP_062754795.1 | -
Glycerol transport via channel | Glycerol [cytosol] ⇌ Glycerol [extracellular space] | several | - | WP_062753256.1 | -
Glycine reversible transport via proton symport | Glycine [extracellular space] + H+ [extracellular space] ⇌ Glycine [cytosol] + H+ [cytosol] | several | - | WP_062754360.1 | -
Guanine reversible transport via proton symport | Guanine [extracellular space] + H+ [extracellular space] → Guanine [cytosol] + H+ [cytosol] | several | - | WP_062754470.1 or WP_062756404.1 | -
H2O transport via diffusion | H2O [extracellular space] ⇌ H2O [cytosol] | several | - | none (spontaneous) | -
H2St | Hydrogen sulfide [extracellular space] ⇌ Hydrogen sulfide [cytosol] | several | - | none (spontaneous) | -
Hypoxanthine reversible transport via proton symport | H+ [extracellular space] + Hypoxanthine [extracellular space] → H+ [cytosol] + Hypoxanthine [cytosol] | several | - | WP_062754470.1 or WP_062756404.1 | -
Potassium reversible transport  via proton symport | H+ [extracellular space] + Potassium [extracellular space] → H+ [cytosol] + Potassium [cytosol] | several | - | WP_062752830.1 or WP_062754845.1 or (WP_062754843.1 and WP_062754845.1) | -
L lactate reversible transport via proton symport | H+ [extracellular space] + L-Lactate [extracellular space] ⇌ H+ [cytosol] + L-Lactate [cytosol] | several | - | JTI59_RS00490 or WP_062754795.1 | -
L lysine reversible transport via proton symport | H+ [extracellular space] + L-Lysine [extracellular space] → H+ [cytosol] + L-Lysine [cytosol] | several | - | JTI59_RS09870 | -
Sodium proton antiporter  HNA is 11 | Sodium [cytosol] + H+ [extracellular space] → H+ [cytosol] + Sodium [extracellular space] | several | - | JTI59_RS05110 or JTI59_RS09690 or JTI59_RS12615 or WP_062755851.1 or WP_062755853.1 or WP_062755855.1 or JTI59_RS05125 or WP_062755858.1 or WP_062755872.1 or WP_062756392.1 | -
Ammonia reversible transport | Ammonium [extracellular space] ⇌ Ammonium [cytosol] | several | - | WP_062755177.1 (can also be spontaneous) | -
O2 transport  diffusion | O2 [extracellular space] ⇌ O2 [cytosol] | several | - | none (spontaneous) | -
Phosphate reversible transport via symport | H+ [extracellular space] + Phosphate [extracellular space] ⇌ H+ [cytosol] + Phosphate [cytosol] | several | - | JTI59_RS05090 | -
Pantothenate reversible transport via proton symport | H+ [extracellular space] + (R)-Pantothenate [extracellular space] ⇌ H+ [cytosol] + (R)-Pantothenate [cytosol] | several | - | JTI59_RS15360 | -
L proline reversible transport via proton symport | H+ [extracellular space] + L-Proline [extracellular space] ⇌ H+ [cytosol] + L-Proline [cytosol] | several | - | WP_062754497.1 or JTI59_RS02675 or WP_062755594.1 | -
Putrescine/ornithine antiporter | Ornithine [cytosol] + Putrescine [extracellular space] ⇌ Putrescine [cytosol] + Ornithine [extracellular space] | several | - | WP_062755372.1 | -
Spermidine transport out via proton antiport | Spermidine [cytosol] + H+ [extracellular space] → H+ [cytosol] + Spermidine [extracellular space] | several | - | WP_062754755.1 | -
Succinate transport via proton symport | H+ [extracellular space] + Succinate [extracellular space] ⇌ H+ [cytosol] + Succinate [cytosol] | several | - | WP_062756325.1 | -
Urea transport via facilitate diffusion | Urea [extracellular space] ⇌ Urea [cytosol] | several | - | WP_062755620.1 | -